Taurine biosynthesis in Vespula germanica

Class: Organosulfur biosynthesis. Proteins placed by automatic annotation (unreviewed entries).

Sub-pathway: hypotaurine from L-cysteine
Step 1 of 2: cysteine dioxygenase (EC 1.13.11.20). Genes: HZH68_013781 (A0A834JH24)
  L-cysteine + O2 = 3-sulfino-L-alanine + H(+) [RHEA:20441]
